Target: Dcn
Organism: Mus musculus (translated from human by orthology)
Evidence: text mining, prediction, high-throughput screens or automatic expansion of pathway diagrams; not curated as such by hand
Identifier: P28654
Protein name: Decorin

Text-mined or predicted regulation:
Stat5a (Signal transducer and activator of transcription 5A) induces transcription of Dcn [ExTRI; PMID 18342552, 21602494, 23033267]
Fosl1 (Fos-related antigen 1) induces transcription of Dcn [ExTRI; PMID 8798756]
Klf5 (Krueppel-like factor 5) induces transcription of Dcn [ExTRI; PMID 16006653]
Skil (Ski-like protein) induces transcription of Dcn [ExTRI; PMID 16006653]
Spi1 (Transcription factor PU.1) induces transcription of Dcn [ExTRI; PMID 24488311]
Spib (Transcription factor Spi-B) induces transcription of Dcn [ExTRI; PMID 18792017]
Vdr (Vitamin D3 receptor) induces transcription of Dcn [ExTRI; PMID 11406617]
Zfpm2 (Zinc finger protein ZFPM2) induces transcription of Dcn [ExTRI; PMID 16006653]
Transcription factors without a cited paper, each regulates transcription of Dcn: Cebpb, E2f6, Ep300, Hey1, Max, Myc, Tbp, Yy1 [ENCODE-distal]; Ctcf, Fos, Gata2 [ENCODE-distal, PAZAR, DoRothEA confidence D]; E2f1, Egr1, Gata3, Prdm14, Sox2, Stat1, Tal1, Tfap2c [PAZAR, DoRothEA confidence D]; Foxa1 [HOCOMOCO, PAZAR, DoRothEA confidence C]